MapMan bin: Vesicle trafficking > post-Golgi trafficking > vesicle tethering > RAB-GTPase activities
Species: Coffea canephora
Database: MapMan bin assignment (PLAZA 5.0)
Identifier: 22.3.4.1
Parent bin: Vesicle trafficking > post-Golgi trafficking > vesicle tethering
Child terms with annotated genes: Vesicle trafficking > post-Golgi trafficking > vesicle tethering > RAB-GTPase activities > A-class RAB GTPase (16); Vesicle trafficking > post-Golgi trafficking > vesicle tethering > RAB-GTPase activities > B-class RAB GTPase (2); Vesicle trafficking > post-Golgi trafficking > vesicle tethering > RAB-GTPase activities > C-class RAB GTPase (4); Vesicle trafficking > post-Golgi trafficking > vesicle tethering > RAB-GTPase activities > D-class RAB GTPase (4); Vesicle trafficking > post-Golgi trafficking > vesicle tethering > RAB-GTPase activities > E-class RAB GTPase (4); Vesicle trafficking > post-Golgi trafficking > vesicle tethering > RAB-GTPase activities > F-class RAB GTPase (5); Vesicle trafficking > post-Golgi trafficking > vesicle tethering > RAB-GTPase activities > G-class RAB GTPase (4); Vesicle trafficking > post-Golgi trafficking > vesicle tethering > RAB-GTPase activities > H-class RAB GTPase (2)

Vesicle trafficking > post-Golgi trafficking > vesicle tethering > RAB-GTPase activities > A-class RAB GTPase (16):
Cc01_g13480 Cc01_g16300 Cc02_g07250 Cc02_g14210 Cc02_g15560 Cc02_g23350 Cc02_g27510 Cc02_g39730 Cc03_g09660 Cc03_g10260 Cc04_g06370 Cc05_g07940 Cc05_g08590 Cc06_g16380 Cc07_g14760 Cc09_g00680

Vesicle trafficking > post-Golgi trafficking > vesicle tethering > RAB-GTPase activities > B-class RAB GTPase (2):
Cc02_g24370 Cc05_g09800

Vesicle trafficking > post-Golgi trafficking > vesicle tethering > RAB-GTPase activities > C-class RAB GTPase (4):
Cc02_g10650, Cc06_g04550, Cc07_g18550, Cc10_g13190

Vesicle trafficking > post-Golgi trafficking > vesicle tethering > RAB-GTPase activities > D-class RAB GTPase (4):
Cc00_g25990, Cc02_g23360, Cc02_g04810, Cc08_g11600

Vesicle trafficking > post-Golgi trafficking > vesicle tethering > RAB-GTPase activities > E-class RAB GTPase (4):
- Cc01_g12370
- Cc02_g08250
- Cc06_g03020
- Cc06_g04540

Vesicle trafficking > post-Golgi trafficking > vesicle tethering > RAB-GTPase activities > F-class RAB GTPase (5):
Cc02_g10990, Cc04_g03390, Cc06_g09590, Cc07_g12700, Cc09_g06710

Vesicle trafficking > post-Golgi trafficking > vesicle tethering > RAB-GTPase activities > G-class RAB GTPase (4):
Cc02_g17670, Cc04_g03150, Cc07_g16410, Cc10_g06410

Vesicle trafficking > post-Golgi trafficking > vesicle tethering > RAB-GTPase activities > H-class RAB GTPase (2):
- Cc02_g25670
- Cc07_g15170
